# RNA processing > RNA modification > mRNA methylation > N6-methylated AMP degradation > N6-methylated-AMP deaminase (MAPDA/ADAL)

Organism: Eragrostis curvula
Source: MapMan bin assignment (PLAZA 5.0)

Genes assigned to this bin (2):
- EJB05_10717
- EJB05_56737

Identifier: 16.5.8.4.1
Parent bin: RNA processing > RNA modification > mRNA methylation > N6-methylated AMP degradation
